Arginine and proline metabolism - Hymenobacter sublimis
KEGG pathway hsb00330
Organism: Hymenobacter sublimis (Prokaryotes > Bacteria > Bacteroidota > Hymenobacter)
Genes are placed on KEGG's reference pathway by orthology. The organism may not use every step.
Only part of this genome's gene assignments is listed here.
Class: Metabolism > Amino acid metabolism

Proline metabolism (module M00972, complete in this genome):
1. L-Ornithine <=> L-Glutamate 5-semialdehyde. L-Ornithine + 2-Oxoglutarate <=> L-Glutamate 5-semialdehyde + L-Glutamate (R00667, EC 2.6.1.13). Catalysed by ornithine--oxo-acid transaminase: rocD (MWH26_16790).
2. L-Glutamate 5-semialdehyde <=> (S)-1-Pyrroline-5-carboxylate. L-Glutamate 5-semialdehyde <=> (S)-1-Pyrroline-5-carboxylate + H2O (R03314). Non-enzymatic.
3. (S)-1-Pyrroline-5-carboxylate <=> L-Proline. L-Proline + NAD+ <=> (S)-1-Pyrroline-5-carboxylate + NADH + H+ (R01248, EC 1.5.1.2). Catalysed by pyrroline-5-carboxylate reductase: proC (MWH26_07610). Alternatively: L-Proline + NADP+ <=> (S)-1-Pyrroline-5-carboxylate + NADPH + H+ (R01251, EC 1.5.1.2). Catalysed by pyrroline-5-carboxylate reductase: proC.
4. L-Proline => (S)-1-Pyrroline-5-carboxylate. L-Proline + Quinone <=> (S)-1-Pyrroline-5-carboxylate + Hydroquinone (R01253, EC 1.5.5.2). Catalysed by proline dehydrogenase: MWH26_03175.

Polyamine biosynthesis, arginine => agmatine => putrescine => spermidine (module M00133, partly present):
1. L-Arginine => Agmatine. L-Arginine <=> Agmatine + CO2 (R00566, EC 4.1.1.19). Catalysed by arginine decarboxylase: MWH26_12180.
2. Agmatine => Putrescine. Agmatine + H2O <=> Putrescine + Urea (R01157, EC 3.5.3.11). Catalysed by agmatinase: MWH26_06765.
3. New starting compound: S-Adenosyl-L-methionine => S-Adenosylmethioninamine. Reaction R00178.
4. S-Adenosylmethioninamine + Putrescine => Spermidine. Reaction R01920.

Further reactions:
- N4-Acetylaminobutanal => 4-Acetamidobutanoate. N4-Acetylaminobutanal + NAD+ + H2O <=> 4-Acetamidobutanoate + NADH + H+ (R05050, EC 1.2.1.3). Catalysed by aldehyde dehydrogenase (NAD+): MWH26_16285.
- L-Glutamate 5-semialdehyde => L-Glutamate. L-Glutamate 5-semialdehyde + NADP+ + H2O <=> L-Glutamate + NADPH + H+ (R13148, EC 1.2.1.88). Catalysed by 1-pyrroline-5-carboxylate dehydrogenase: pruA (MWH26_01490).
- L-Arginine => L-Ornithine. L-Arginine + H2O <=> L-Ornithine + Urea (R00551, EC 3.5.3.1). Catalysed by arginase: MWH26_12175.
- 4-Guanidinobutanamide => 4-Guanidinobutanoate. 4-Guanidinobutanamide + H2O <=> 4-Guanidinobutanoate + Ammonia (R03180, EC 3.5.1.4). Catalysed by amidase: MWH26_11745.
- 4-Aminobutyraldehyde => 4-Aminobutanoate. 4-Aminobutyraldehyde + NADP+ + H2O <=> 4-Aminobutanoate + NADPH + H+ (R01986, EC 1.2.1.3). Catalysed by aldehyde dehydrogenase (NAD+): MWH26_16285.
- 4-Aminobutyraldehyde => 4-Aminobutanoate. 4-Aminobutyraldehyde + NAD+ + H2O <=> 4-Aminobutanoate + NADH + H+ (R02549, EC 1.2.1.3). Catalysed by aldehyde dehydrogenase (NAD+): MWH26_16285.
- Putrescine => N-Acetylputrescine. Acetyl-CoA + Putrescine <=> CoA + N-Acetylputrescine (R01154, EC 2.3.1.57). Catalysed by diamine N-acetyltransferase: MWH26_14670.
- Creatinine => N-Methylhydantoin. Creatinine + H2O <=> N-Methylhydantoin + Ammonia (R02922, EC 3.5.4.21). Catalysed by cytosine/creatinine deaminase: MWH26_09655.
- L-Glutamate 5-semialdehyde => L-Glutamate. L-Glutamate 5-semialdehyde + NAD+ + H2O <=> L-Glutamate + NADH + H+ (R00245, EC 1.2.1.88). Catalysed by 1-pyrroline-5-carboxylate dehydrogenase: pruA.
- (S)-1-Pyrroline-5-carboxylate => L-Glutamate. (S)-1-Pyrroline-5-carboxylate + NAD+ + 2 H2O <=> L-Glutamate + NADH + H+ (R00707, EC 1.2.1.88). Catalysed by 1-pyrroline-5-carboxylate dehydrogenase: pruA.
- L-1-Pyrroline-3-hydroxy-5-carboxylate => Hydroxyproline. Hydroxyproline + NAD+ <=> L-1-Pyrroline-3-hydroxy-5-carboxylate + NADH + H+ (R03291, EC 1.5.1.2). Catalysed by pyrroline-5-carboxylate reductase: proC.
- L-1-Pyrroline-3-hydroxy-5-carboxylate => Hydroxyproline. Hydroxyproline + NADP+ <=> L-1-Pyrroline-3-hydroxy-5-carboxylate + NADPH + H+ (R03293, EC 1.5.1.2). Catalysed by pyrroline-5-carboxylate reductase: proC.
- L-4-Hydroxyglutamate semialdehyde => L-erythro-4-Hydroxyglutamate. L-erythro-4-Hydroxyglutamate + NADH + H+ <=> L-4-Hydroxyglutamate semialdehyde + NAD+ + H2O (R05051, EC 1.2.1.88). Catalysed by 1-pyrroline-5-carboxylate dehydrogenase: pruA.
- L-erythro-4-Hydroxyglutamate => (4R)-4-Hydroxy-2-oxoglutarate. L-erythro-4-Hydroxyglutamate + 2-Oxoglutarate <=> (4R)-4-Hydroxy-2-oxoglutarate + L-Glutamate (R05052, EC 2.6.1.1). Catalysed by aspartate aminotransferase: MWH26_01775, MWH26_03625, MWH26_07495, MWH26_11535.
- L-1-Pyrroline-3-hydroxy-5-carboxylate => L-erythro-4-Hydroxyglutamate. L-1-Pyrroline-3-hydroxy-5-carboxylate + NAD+ + 2 H2O <=> L-erythro-4-Hydroxyglutamate + NADH + H+ (R04444, EC 1.2.1.88). Catalysed by 1-pyrroline-5-carboxylate dehydrogenase: pruA.
- L-1-Pyrroline-3-hydroxy-5-carboxylate => L-erythro-4-Hydroxyglutamate. L-1-Pyrroline-3-hydroxy-5-carboxylate + NADP+ + 2 H2O <=> L-erythro-4-Hydroxyglutamate + NADPH + H+ (R04445, EC 1.2.1.88). Catalysed by 1-pyrroline-5-carboxylate dehydrogenase: pruA.
- Peptide => L-Proline. Peptide + H2O <=> L-Proline + Peptide (R00135, EC 3.4.11.5). Catalysed by proline iminopeptidase: MWH26_03095, MWH26_11935, MWH26_17695.

Modules complete in this genome:
- Proline degradation, proline => glutamate (M00970)
- Proline metabolism (M00972)
